Organism: Mus musculus (translated from human by orthology)

Regulation collected from pathway and interaction resources:
- Foxp3 (Forkhead box protein P3) regulates transcription of [this gene product] [HTRIdb; PMID 20554955]

Target: Eddm3b
Identifier: Q8K0E4